Pathway: Cysteine and methionine metabolism - Methylibium sp. Pch-M
KEGG pathway metp00270
Organism: Methylibium sp. Pch-M (Prokaryotes > Bacteria > Betaproteobacteria > Methylibium)
Derived from the reference map by orthology, which does not show that the pathway is active here.
Only part of this genome's gene assignments is listed here.
Class: Metabolism > Amino acid metabolism

Cysteine biosynthesis, serine => cysteine (module M00021, complete in this genome)
Step 1: L-Serine <=> O-Acetyl-L-serine. L-Serine + Acetyl-CoA <=> O-Acetyl-L-serine + CoA (R00586, EC 2.3.1.30). Catalysed by serine O-acetyltransferase: cysE (C1M51_03945).
Step 2: O-Acetyl-L-serine + Hydrogen sulfide => L-Cysteine. O-Acetyl-L-serine + Hydrogen sulfide <=> L-Cysteine + Acetate (R00897, EC 2.5.1.47). Catalysed by cysteine synthase: cysK (C1M51_11390).

Methionine biosynthesis, aspartate => homoserine => methionine (module M00017, partly present)
Step 1: L-Aspartate => 4-Phospho-L-aspartate. ATP + L-Aspartate <=> ADP + 4-Phospho-L-aspartate (R00480, EC 2.7.2.4). Catalysed by aspartate kinase: C1M51_15835.
Step 2: 4-Phospho-L-aspartate => L-Aspartate 4-semialdehyde. L-Aspartate 4-semialdehyde + Orthophosphate + NADP+ <=> 4-Phospho-L-aspartate + NADPH + H+ (R02291, EC 1.2.1.11). Catalysed by aspartate-semialdehyde dehydrogenase: asd (C1M51_16875).
Step 3: L-Aspartate 4-semialdehyde <=> L-Homoserine. L-Homoserine + NAD+ <=> L-Aspartate 4-semialdehyde + NADH + H+ (R01773, EC 1.1.1.3). Catalysed by homoserine dehydrogenase: C1M51_00500. Alternatively: L-Homoserine + NADP+ <=> L-Aspartate 4-semialdehyde + NADPH + H+ (R01775, EC 1.1.1.3). Catalysed by homoserine dehydrogenase: C1M51_00500.
Step 4: L-Homoserine <=> O-Succinyl-L-homoserine. Succinyl-CoA + L-Homoserine <=> CoA + O-Succinyl-L-homoserine (R01777, EC 2.3.1.46). Catalysed by homoserine O-acetyltransferase/O-succinyltransferase: C1M51_07770, C1M51_13680.
Step 5: O-Succinyl-L-homoserine => L-Cystathionine. Reaction R03260.
Step 6: From the product of step 3: L-Homoserine => O-Phospho-L-homoserine. Reaction R01771.
Step 7: O-Phospho-L-homoserine => L-Cystathionine. Reaction R13363.
Step 8: L-Cystathionine => L-Homocysteine. L-Cystathionine + H2O <=> L-Homocysteine + Ammonia + Pyruvate (R01286, EC 4.4.1.13). Catalysed by cysteine-S-conjugate beta-lyase: C1M51_00150.
Step 9: L-Homocysteine => L-Methionine. 5-Methyltetrahydrofolate + L-Homocysteine <=> Tetrahydrofolate + L-Methionine (R00946, EC 2.1.1.13). Catalysed by 5-methyltetrahydrofolate--homocysteine methyltransferase: C1M51_10015, C1M51_10025.

Methionine degradation (module M00035, partly present)
Step 1: L-Methionine => S-Adenosyl-L-methionine. Orthophosphate + Diphosphate + S-Adenosyl-L-methionine <=> ATP + L-Methionine + H2O (R00177, EC 2.5.1.6). Catalysed by S-adenosylmethionine synthetase: C1M51_05885.
Step 2: S-Adenosyl-L-methionine => S-Adenosyl-L-homocysteine. S-Adenosyl-L-methionine + DNA cytosine <=> S-Adenosyl-L-homocysteine + 5-Methylcytosine in DNA (R04858, EC 2.1.1.37). Catalysed by DNA (cytosine-5)-methyltransferase 1: C1M51_07920.
Step 3: S-Adenosyl-L-homocysteine => L-Homocysteine. S-Adenosyl-L-homocysteine + H2O <=> Adenosine + L-Homocysteine (R00192, EC 3.13.2.1). Catalysed by adenosylhomocysteinase: C1M51_06055.
Step 4: L-Serine + L-Homocysteine => L-Cystathionine. Reaction R01290.

Further reactions
* S-Adenosyl-L-methionine => S-Adenosylmethioninamine. S-Adenosyl-L-methionine + H+ <=> S-Adenosylmethioninamine + CO2 (R00178, EC 4.1.1.50). Catalysed by S-adenosylmethionine decarboxylase: speD (C1M51_10475).
* S-Adenosylmethioninamine => 5'-Methylthioadenosine. S-Adenosylmethioninamine + Putrescine <=> 5'-Methylthioadenosine + Spermidine (R01920, EC 2.5.1.16). Catalysed by spermidine synthase: C1M51_10430.
* 5'-Methylthioadenosine => 5-Methylthio-D-ribose. 5'-Methylthioadenosine + H2O <=> Adenine + 5-Methylthio-D-ribose (R01401, EC 3.2.2.9). Catalysed by adenosylhomocysteine nucleosidase: C1M51_07720.
* 5'-Methylthioadenosine => S-Methyl-5-thio-D-ribose 1-phosphate. 5'-Methylthioadenosine + Orthophosphate <=> Adenine + S-Methyl-5-thio-D-ribose 1-phosphate (R01402, EC 2.4.2.28). Catalysed by purine-nucleoside/S-methyl-5'-thioadenosine phosphorylase / adenosine deaminase: pgeF (C1M51_18265).
* 4-Methylthio-2-oxobutanoic acid => L-Methionine. 4-Methylthio-2-oxobutanoic acid + L-Glutamate <=> L-Methionine + 2-Oxoglutarate (R07396, EC 2.6.1.57). Catalysed by aromatic-amino-acid transaminase: C1M51_08295, C1M51_15505.
* S-Adenosyl-L-homocysteine => S-Ribosyl-L-homocysteine. S-Adenosyl-L-homocysteine + H2O <=> S-Ribosyl-L-homocysteine + Adenine (R00194, EC 3.2.2.9). Catalysed by adenosylhomocysteine nucleosidase: C1M51_07720.
* Methanethiol => L-Methionine. O-Acetyl-L-homoserine + Methanethiol <=> L-Methionine + Acetate (R00651, EC 2.5.1.49). Catalysed by O-acetylhomoserine (thiol)-lyase: C1M51_09345.
* L-Homoserine => O-Acetyl-L-homoserine. Acetyl-CoA + L-Homoserine <=> CoA + O-Acetyl-L-homoserine (R01776, EC 2.3.1.31). Catalysed by homoserine O-acetyltransferase/O-succinyltransferase: C1M51_07770, C1M51_13680.
* O-Acetyl-L-homoserine => L-Homocysteine. O-Acetyl-L-homoserine + Hydrogen sulfide <=> L-Homocysteine + Acetate (R01287, EC 2.5.1.49). Catalysed by O-acetylhomoserine (thiol)-lyase: C1M51_09345.
* O-Acetyl-L-homoserine => L-Homocysteine. O-Acetyl-L-homoserine + Thiosulfate + Thioredoxin + H+ <=> L-Homocysteine + Sulfite + Thioredoxin disulfide + Acetate (R02026). Catalysed by O-acetylhomoserine (thiol)-lyase: C1M51_09345.
* 2-Oxobutanoate <=> (S)-2-Aminobutanoate. (S)-2-Aminobutanoate + 2-Oxoglutarate <=> 2-Oxobutanoate + L-Glutamate (R10991, EC 2.6.1.42). Catalysed by branched-chain amino acid aminotransferase: C1M51_07610.
* (S)-2-Aminobutanoate => gamma-L-Glutamyl-L-2-aminobutyrate. ATP + L-Glutamate + (S)-2-Aminobutanoate <=> ADP + Orthophosphate + gamma-L-Glutamyl-L-2-aminobutyrate (R10993, EC 6.3.2.2). Catalysed by glutamate---cysteine ligase: gshA (C1M51_10050).
* O-Succinyl-L-homoserine => L-Homocysteine. O-Succinyl-L-homoserine + Hydrogen sulfide <=> L-Homocysteine + Succinate (R01288, EC 2.5.1.-). Catalysed by O-succinylhomoserine sulfhydrylase: C1M51_16930.
* L-Cysteine <=> Pyruvate. L-Cysteine + H2O <=> Hydrogen sulfide + Pyruvate + Ammonia (R00782, EC 4.4.1.13). Catalysed by cysteine-S-conjugate beta-lyase: C1M51_00150.
* Mercaptopyruvate => Pyruvate. Mercaptopyruvate + Thioredoxin <=> Hydrogen sulfide + Pyruvate + Thioredoxin disulfide (R03105, EC 2.8.1.2). Catalysed by thiosulfate/3-mercaptopyruvate sulfurtransferase: C1M51_14960.
* L-Cystine => Thiocysteine. L-Cystine + H2O <=> Pyruvate + Ammonia + Thiocysteine (R02408, EC 4.4.1.13). Catalysed by cysteine-S-conjugate beta-lyase: C1M51_00150.
* L-Serine => Dehydroalanine. L-Serine <=> Dehydroalanine + H2O (R00590, EC 4.3.1.17). Catalysed by L-serine dehydratase: C1M51_01070.
* O-Phospho-L-serine <=> 3-Phosphonooxypyruvate. O-Phospho-L-serine + 2-Oxoglutarate <=> 3-Phosphonooxypyruvate + L-Glutamate (R04173, EC 2.6.1.52). Catalysed by phosphoserine aminotransferase: C1M51_16455.
* 3-Phosphonooxypyruvate <=> 3-Phospho-D-glycerate. 3-Phospho-D-glycerate + NAD+ <=> 3-Phosphonooxypyruvate + NADH + H+ (R01513, EC 1.1.1.95). Catalysed by D-3-phosphoglycerate dehydrogenase / 2-oxoglutarate reductase: C1M51_02475, C1M51_18465.
* O-Phospho-L-serine => L-Cysteine. O-Phospho-L-serine + Hydrogen sulfide <=> L-Cysteine + Orthophosphate (R07274, EC 2.5.1.47). Catalysed by cysteine synthase: cysK.
* 1-Aminocyclopropane-1-carboxylate => 2-Oxobutanoate. 1-Aminocyclopropane-1-carboxylate + H2O <=> 2-Oxobutanoate + Ammonia (R00997, EC 3.5.99.7). Catalysed by 1-aminocyclopropane-1-carboxylate deaminase: C1M51_07840.
* O-Acetyl-L-serine => S-Sulfo-L-cysteine. O-Acetyl-L-serine + Thiosulfate <=> S-Sulfo-L-cysteine + Acetate (R03132, EC 2.5.1.144). Catalysed by S-sulfo-L-cysteine synthase (O-acetyl-L-serine-dependent): C1M51_02495.
* (2R)-3-Sulfolactate <=> 3-Sulfopyruvate. (2R)-3-Sulfolactate + NAD+ <=> 3-Sulfopyruvate + NADH + H+ (R07136, EC 1.1.1.37). Catalysed by malate dehydrogenase: C1M51_16820.

Modules complete in this genome
* Cysteine biosynthesis, serine => cysteine (M00021)
